urate conversion to allantoin I in Pelvetia canaliculata
Subsystem of phaeogem Pelvetia canaliculata, a genome-scale metabolic model of Pelvetia canaliculata. It holds 3 reactions and 3 genes.

1. Urate:oxygen oxidoreductase (URATE-OXIDASE-RXN)
   urate + dioxygen + H2O => (S)-5-hydroxyisourate + hydrogen peroxide  (cytosol)
   Genes: (P_canaliculata_contig147362_5987_1) or (P_canaliculata_contig12349_3079_1)

2. 5-Hydroxyisourate amidohydrolase (3.5.2.17-RXN)
   (S)-5-hydroxyisourate + H2O => (S)-2-oxo-4-hydroxy-4-carboxy-5-ureidoimidazoline + H+  (cytosol)
   Genes: P_canaliculata_contig5741_18821_1

3. rxn04456 (RXN-6201)
   H+ + (S)-2-oxo-4-hydroxy-4-carboxy-5-ureidoimidazoline => (S)-(+)-allantoin + CO2  (cytosol)
   Genes: P_canaliculata_contig5741_18821_1

Genes: P_canaliculata_contig5741_18821_1, P_canaliculata_contig147362_5987_1, P_canaliculata_contig12349_3079_1